A KEGG organism pathway
Organism: Desulforamulus ferrireducens (Prokaryotes > Bacteria > Clostridia > Desulforamulus)
Genes are placed on KEGG's reference pathway by orthology. The organism may not use every step.

## Reactions
- trans-3-Chloro-2-propene-1-ol => trans-3-Chloroallyl aldehyde. trans-3-Chloro-2-propene-1-ol + NAD+ <=> trans-3-Chloroallyl aldehyde + NADH + H+ (R05233, EC 1.1.1.1). Catalysed by alcohol dehydrogenase: B0537_11730.
- cis-3-Chloro-2-propene-1-ol => cis-3-Chloroallyl aldehyde. cis-3-Chloro-2-propene-1-ol + NAD+ <=> cis-3-Chloroallyl aldehyde + NADH + H+ (R05234, EC 1.1.1.1). Catalysed by alcohol dehydrogenase: B0537_11730.
- Acetylene => Ethylene. Acetylene + Reduced ferredoxin + 2 H+ + ATP + H2O <=> Ethylene + Oxidized ferredoxin + ADP + Orthophosphate (R05496, EC 1.18.6.1). Catalysed by nitrogenase molybdenum-iron protein alpha chain: B0537_09995; nitrogenase iron protein NifH: B0537_10010; nitrogenase molybdenum-iron protein beta chain: B0537_09990.

Name of this pathway: Chloroalkane and chloroalkene degradation - Desulforamulus ferrireducens
KEGG pathway dfg00625
Class: Metabolism > Xenobiotics biodegradation and metabolism
